Volvox carteri v2.1 (Volca2_1)

Carbohydrate-active enzymes of this genome, by CAZy family (JGI protein ids).
Taxonomy ID: 3067
Lineage: cellular organisms; Eukaryota; Viridiplantae; Chlorophyta; core chlorophytes; Chlorophyceae; CS clade; Chlamydomonadales; Volvocaceae; Volvox
PMID: 20616280
Glycoside Hydrolases (GH) in 59 proteins; GlycosylTransferases (GT) in 130 proteins; Carbohydrate Esterases (CE) in 1 proteins; Auxiliary Activitys (AA) in 17 proteins; Carbohydrate-Binding Modules (CBM) in 42 proteins

GH1
  11249
  6370
  11250
GH2
  7711
  12963
GH5
  5576
  2593
  2063
  627
GH9
  5150
  9417
  13190
  5151
GH13
  6410
  15042
  12889
GH14
  3659
  8706
  731
GH16
  11867
  1099
  1098
  1097
GH18
  1861
GH18+CBM18+CBM18+CBM18+CBM18+CBM18+CBM18
  8832
GH20
  9158
GH27
  1010
GH28
  1247
GH31
  10016
  2229
GH32
  4115
  4336
  13546
  4116
GH36
  14084
GH37
  9955
GH38
  1465
GH47
  12004
GH63
  117
  14716
GH85
  126
GH99
  9931
GH114
  3589
GH125
  2438
GH146
  12308
GHnc
  9907
  4417
  13554
  13416
  9580
  14791
GT1
  15652
  8442
  6849
  40
GT2
  663
  5089
  5370
  9394
GT4
  104
  7116
  13831
  507
  815
  75
  7834
GT4+GT4
  15437
  15303
  15326
GT5
  7442
  10361
  3784
  1630
  11332
  7441
  83
  14182
GT8
  15686
GT10
  15320
GT20
  5496
  11548
GT24
  8869
GT28
  50
  10276
GT31
  6574
  13746
GT32
  8736
  10247
  9548
  4609
GT33
  13680
GT34
  16062
GT35
  6916
  14527
GT41
  14539
GT47
  4550
  11967
  16053
  12991
  2277
  1262
  12402
  14576
  6619
  3572
  11965
  1049
  2857
  5500
  12400
  8848
  12403
  4989
  11494
  2222
  11964
  4554
  9584
GT48
  3816
  2272
  241
  3782
GT49
  9244
  13962
  12580
  4897
  1938
  14936
  831
  16026
  10782
  5801
  9678
  3625
GT50
  13195
GT57
  6769
  11910
GT59
  752
GT60
  9590
  4863
GT64
  4260
GT66
  9192
  9685
GT69
  8014
  13472
  13375
  2078
GT71
  12751
GT75
  7965
  13330
  424
GT76
  6364
GT77
  1791
  9854
  12048
  1561
  3157
  6457
GT95
  613
  1076
  8011
  6766
GT96+GT96
  10350
GT105
  1063
GTnc
  8853
  5592
  10173
  11120
  7076
  15315
  3076
  268
  4462
  234
  3101
  12101
  7075
  9811
  6503
  12102
CE11
  9383
AA2
  16035
  11102
  11865
AA3
  13629
AA5
  8768
  3481
  8765
  3483
  11084
  3484
  5508
  3593
  3482
  11088
  10675
AA6
  8123
  8122
CBM13
  3163
  3130
CBM14+GH18
  14152
CBM20
  2437
  14444
  3202
  1293
  4983
  15005
CBM20+CBM20
  9136
  15725
CBM20+CBM20+CBM20
  4093
CBM20+CBM20+GH77
  7858
CBM21
  5465
CBM25
  10104
CBM41+CBM48+GH13
  7727
CBM45+CBM45
  8451
CBM47
  11685
  4769
  11686
  5821
  11654
  11657
CBM48
  9631
  9330
  5088
CBM48+CBM48
  5283
CBM48+GH13
  2871
  5542
  3023
  3239
  7560
CBM50
  16045
  12143
CBM50+CBM50
  11043
  11041
  11044
CBM50+CBM50+CBM50
  11045
CBM53
  5947
CBM53+CBM53+CBM53+GT5
  5311